Terpenoid backbone biosynthesis - Saccharibacillus brassicae
KEGG pathway saca00900
Organism: Saccharibacillus brassicae (Prokaryotes > Bacteria > Bacilli > Saccharibacillus)
The steps and any description are KEGG's general ones. This genome's genes are matched to them by orthology.
Class: Metabolism > Metabolism of terpenoids and polyketides

Terpenoids, also known as isoprenoids, are a large class of natural products consisting of isoprene (C5) units. There are two biosynthetic pathways, the mevalonate pathway and the non-mevalonate pathway or the MEP/DOXP pathway, for the terpenoid building blocks: isopentenyl diphosphate (IPP) and dimethylallyl diphosphate (DMAPP). The action of prenyltransferases then generates higher-order building blocks: geranyl diphosphate (GPP), farsenyl diphosphate (FPP), and geranylgeranyl diphosphate (GGPP), which are the precursors of monoterpenoids (C10), sesquiterpenoids (C15), and diterpenoids (C20), respectively. Condensation of these building blocks gives rise to the precursors of sterols (C30) and carotenoids (C40). The MEP/DOXP pathway is absent in higher animals and fungi, but in green plants the MEP/DOXP and mevalonate pathways co-exist in separate cellular compartments. The MEP/DOXP pathway, operating in the plastids, is responsible for the formation of essential oil monoterpenes and linalyl acetate, some sesquiterpenes, diterpenes, and carotenoids and phytol. The mevalonate pathway, operating in the cytosol, gives rise to triterpenes, sterols, and most sesquiterpenes.

C5 isoprenoid biosynthesis, non-mevalonate pathway (module M00096, complete in this genome)
(1) D-Glyceraldehyde 3-phosphate + Pyruvate <=> 1-Deoxy-D-xylulose 5-phosphate. Pyruvate + D-Glyceraldehyde 3-phosphate <=> 1-Deoxy-D-xylulose 5-phosphate + CO2 (R05636, EC 2.2.1.7). Catalysed by 1-deoxy-D-xylulose-5-phosphate synthase: FFV09_01205.
(2) 1-Deoxy-D-xylulose 5-phosphate => 2-C-Methyl-D-erythritol 4-phosphate. 2-C-Methyl-D-erythritol 4-phosphate + NADP+ <=> 1-Deoxy-D-xylulose 5-phosphate + NADPH + H+ (R05688, EC 1.1.1.267). Catalysed by 1-deoxy-D-xylulose-5-phosphate reductoisomerase: FFV09_19750.
(3) 2-C-Methyl-D-erythritol 4-phosphate => 4-(Cytidine 5'-diphospho)-2-C-methyl-D-erythritol. 2-C-Methyl-D-erythritol 4-phosphate + CTP <=> 4-(Cytidine 5'-diphospho)-2-C-methyl-D-erythritol + Diphosphate (R05633, EC 2.7.7.60). Catalysed by 2-C-methyl-D-erythritol 4-phosphate cytidylyltransferase: ispD (FFV09_07825).
(4) 4-(Cytidine 5'-diphospho)-2-C-methyl-D-erythritol => 2-Phospho-4-(cytidine 5'-diphospho)-2-C-methyl-D-erythritol. 4-(Cytidine 5'-diphospho)-2-C-methyl-D-erythritol + ATP <=> 2-Phospho-4-(cytidine 5'-diphospho)-2-C-methyl-D-erythritol + ADP (R05634, EC 2.7.1.148). Catalysed by 4-diphosphocytidyl-2-C-methyl-D-erythritol kinase: FFV09_10775.
(5) 2-Phospho-4-(cytidine 5'-diphospho)-2-C-methyl-D-erythritol => 2-C-Methyl-D-erythritol 2,4-cyclodiphosphate. 2-Phospho-4-(cytidine 5'-diphospho)-2-C-methyl-D-erythritol <=> 2-C-Methyl-D-erythritol 2,4-cyclodiphosphate + CMP (R05637, EC 4.6.1.12). Catalysed by 2-C-methyl-D-erythritol 2,4-cyclodiphosphate synthase: FFV09_07820.
(6) 2-C-Methyl-D-erythritol 2,4-cyclodiphosphate => 1-Hydroxy-2-methyl-2-butenyl 4-diphosphate. 2-C-Methyl-D-erythritol 2,4-cyclodiphosphate + 2 Reduced ferredoxin <=> 1-Hydroxy-2-methyl-2-butenyl 4-diphosphate + H2O + 2 Oxidized ferredoxin (R08689, EC 1.17.7.1). Catalysed by (E)-4-hydroxy-3-methylbut-2-enyl-diphosphate synthase: ispG (FFV09_04090). Alternatively: 1-Hydroxy-2-methyl-2-butenyl 4-diphosphate + H2O + Oxidized flavodoxin <=> 2-C-Methyl-D-erythritol 2,4-cyclodiphosphate + Reduced flavodoxin (R10859, EC 1.17.7.3). Catalysed by (E)-4-hydroxy-3-methylbut-2-enyl-diphosphate synthase: ispG.
(7) 1-Hydroxy-2-methyl-2-butenyl 4-diphosphate => Isopentenyl diphosphate. 1-Hydroxy-2-methyl-2-butenyl 4-diphosphate + 2 Reduced ferredoxin + 2 H+ <=> Isopentenyl diphosphate + 2 Oxidized ferredoxin + H2O (R05884, EC 1.17.7.4). Catalysed by 4-hydroxy-3-methylbut-2-en-1-yl diphosphate reductase: FFV09_17755.
(8) Isopentenyl diphosphate <=> Dimethylallyl diphosphate (R01123, EC 5.3.3.2). Catalysed by isopentenyl-diphosphate Delta-isomerase: FFV09_08610.

C10-C20 isoprenoid biosynthesis, bacteria (module M00364, complete in this genome)
(1) Dimethylallyl diphosphate + Isopentenyl diphosphate => Geranyl diphosphate. Dimethylallyl diphosphate + Isopentenyl diphosphate <=> Diphosphate + Geranyl diphosphate (R01658, EC 2.5.1.1). Catalysed by geranylgeranyl diphosphate synthase, type II: FFV09_01210.
(2) Geranyl diphosphate + Isopentenyl diphosphate => trans,trans-Farnesyl diphosphate. Geranyl diphosphate + Isopentenyl diphosphate <=> Diphosphate + trans,trans-Farnesyl diphosphate (R02003, EC 2.5.1.10). Catalysed by geranylgeranyl diphosphate synthase, type II: FFV09_01210.
(3) trans,trans-Farnesyl diphosphate + Isopentenyl diphosphate => Geranylgeranyl diphosphate. trans,trans-Farnesyl diphosphate + Isopentenyl diphosphate <=> Diphosphate + Geranylgeranyl diphosphate (R02061, EC 2.5.1.29). Catalysed by geranylgeranyl diphosphate synthase, type II: FFV09_01210.

Further reactions
* trans-Anhydromevalonate 5-phosphate => Isopentenyl phosphate. trans-Anhydromevalonate 5-phosphate <=> Isopentenyl phosphate + CO2 (R12895, EC 4.1.1.126). Catalysed by flavin prenyltransferase: FFV09_00755.
* 1-Hydroxy-2-methyl-2-butenyl 4-diphosphate => Dimethylallyl diphosphate. Dimethylallyl diphosphate + 2 Oxidized ferredoxin + H2O <=> 1-Hydroxy-2-methyl-2-butenyl 4-diphosphate + 2 Reduced ferredoxin + 2 H+ (R08210, EC 1.17.7.4). Catalysed by 4-hydroxy-3-methylbut-2-en-1-yl diphosphate reductase: FFV09_17755.
* trans,trans-Farnesyl diphosphate => di-trans,poly-cis-Undecaprenyl diphosphate. trans,trans-Farnesyl diphosphate + 8 Isopentenyl diphosphate <=> di-trans,poly-cis-Undecaprenyl diphosphate + 8 Diphosphate (R06447, EC 2.5.1.31). Catalysed by undecaprenyl diphosphate synthase: FFV09_19740.
* trans,trans-Farnesyl diphosphate => all-trans-Heptaprenyl diphosphate. trans,trans-Farnesyl diphosphate + 4 Isopentenyl diphosphate <=> all-trans-Heptaprenyl diphosphate + 4 Diphosphate (R09247, EC 2.5.1.30). Catalysed by heptaprenyl diphosphate synthase component 1: FFV09_00770; heptaprenyl diphosphate synthase component 2: FFV09_00745.

Modules complete in this genome
* C10-C20 isoprenoid biosynthesis, bacteria (M00364)
* C5 isoprenoid biosynthesis, non-mevalonate pathway (M00096)
